Protoheme biosynthesis in Sunxiuqinia elliptica

Class: Porphyrin-containing compound metabolism. Proteins placed by automatic annotation (unreviewed entries).

Sub-pathway: protoheme from protoporphyrin-IX
Step 1 of 1: protoporphyrin ferrochelatase (EC 4.98.1.1); coproporphyrin ferrochelatase (EC 4.99.1.9). Genes: hemH (SAMN05216283_10437, A0A1I2HE21)
  heme b + 2 H(+) = protoporphyrin IX + Fe(2+) [RHEA:22584]
  Fe-coproporphyrin III + 2 H(+) = coproporphyrin III + Fe(2+) [RHEA:49572]

Not placed at a step:
Member: coproporphyrinogen III oxidase (coproporphyrin-forming) (EC 1.3.3.15). Genes: SAMN05216283_10439 (A0A1I2HCR8)
  coproporphyrinogen III + 3 O2 = coproporphyrin III + 3 H2O2 [RHEA:43436]
